Organism: Bartonella australis AUST/NH1. Proteins placed by automatic annotation (unreviewed entries).

Sub-pathway: CoA from (R)-pantothenate
Step 1 of 5: pantothenate kinase (EC 2.7.1.33). Genes: coaA (BAnh1_01340, M1PBM2)
  (R)-pantothenate + ATP = (R)-4'-phosphopantothenate + ADP + H(+) [RHEA:16373]
Step 3 of 5: phosphopantothenoylcysteine decarboxylase (EC 4.1.1.36); phosphopantothenate--cysteine ligase (CTP) (EC 6.3.2.5). Genes: dfp (BAnh1_00330, M1PB96)
  N-[(R)-4-phosphopantothenoyl]-L-cysteine + H(+) = (R)-4'-phosphopantetheine + CO2 [RHEA:16793]
  (R)-4'-phosphopantothenate + L-cysteine + CTP = N-[(R)-4-phosphopantothenoyl]-L-cysteine + CMP + diphosphate + H(+) [RHEA:19397]
Step 4 of 5: pantetheine-phosphate adenylyltransferase (EC 2.7.7.3). Genes: coaD (BAnh1_07460, M1P460)
  (R)-4'-phosphopantetheine + ATP + H(+) = 3'-dephospho-CoA + diphosphate [RHEA:19801]
Step 5 of 5: dephospho-CoA kinase (EC 2.7.1.24). Genes: coaE (BAnh1_00040, M1NRC3)
  3'-dephospho-CoA + ATP = ADP + CoA + H(+) [RHEA:18245]

Pathway: coenzyme A biosynthesis (cofactor biosynthesis) in Bartonella australis AUST/NH1.
